Peptidoglycan biosynthesis - Staphylococcus saprophyticus
KEGG pathway ssp00550
Organism: Staphylococcus saprophyticus (Prokaryotes > Bacteria > Bacilli > Staphylococcus)
Projected from a reference pathway through KEGG orthologs, so not all of it need apply to this organism.
Class: Metabolism > Glycan biosynthesis and metabolism

Reactions
- UDP-N-acetyl-alpha-D-glucosamine => UDP-N-acetyl-3-(1-carboxyvinyl)-D-glucosamine. Phosphoenolpyruvate + UDP-N-acetyl-alpha-D-glucosamine <=> UDP-N-acetyl-3-(1-carboxyvinyl)-D-glucosamine + Orthophosphate (R00660, EC 2.5.1.7). Catalysed by UDP-N-acetylglucosamine 1-carboxyvinyltransferase: SSP0760, SSP0784.
- UDP-N-acetyl-3-(1-carboxyvinyl)-D-glucosamine => UDP-N-acetylmuramate. UDP-N-acetylmuramate + NAD+ <=> UDP-N-acetyl-3-(1-carboxyvinyl)-D-glucosamine + NADH + H+ (R03191, EC 1.3.1.98). Catalysed by UDP-N-acetylmuramate dehydrogenase: SSP1978.
- UDP-N-acetylmuramate => UDP-N-acetylmuramoyl-L-alanine. ATP + UDP-N-acetylmuramate + L-Alanine <=> ADP + Orthophosphate + UDP-N-acetylmuramoyl-L-alanine (R03193, EC 6.3.2.8). Catalysed by UDP-N-acetylmuramate--alanine ligase: SSP1023.
- UDP-N-acetylmuramoyl-L-alanine => UDP-N-acetylmuramoyl-L-alanyl-D-glutamate. ATP + UDP-N-acetylmuramoyl-L-alanine + D-Glutamate <=> ADP + Orthophosphate + UDP-N-acetylmuramoyl-L-alanyl-D-glutamate (R02783, EC 6.3.2.9). Catalysed by UDP-N-acetylmuramoylalanine--D-glutamate ligase: SSP1588.
- UDP-N-acetylmuramoyl-L-alanyl-D-glutamate => UDP-N-acetylmuramoyl-L-alanyl-gamma-D-glutamyl-L-lysine. ATP + UDP-N-acetylmuramoyl-L-alanyl-D-glutamate + L-Lysine <=> ADP + Orthophosphate + UDP-N-acetylmuramoyl-L-alanyl-gamma-D-glutamyl-L-lysine (R02786, EC 6.3.2.7). Catalysed by UDP-N-acetylmuramoyl-L-alanyl-D-glutamate-L-lysine ligase: SSP1767.
- UDP-N-acetylmuramoyl-L-alanyl-gamma-D-glutamyl-L-lysine + D-Alanyl-D-alanine => UDPMurNAc(oyl-L-Ala-D-gamma-Glu-L-Lys-D-Ala-D-Ala). ATP + UDP-N-acetylmuramoyl-L-alanyl-gamma-D-glutamyl-L-lysine + D-Alanyl-D-alanine <=> ADP + Orthophosphate + UDPMurNAc(oyl-L-Ala-D-gamma-Glu-L-Lys-D-Ala-D-Ala) (R04573, EC 6.3.2.10). Catalysed by UDP-N-acetylmuramoyl-tripeptide--D-alanyl-D-alanine ligase: SSP0801.
- UDPMurNAc(oyl-L-Ala-D-gamma-Glu-L-Lys-D-Ala-D-Ala) + di-trans,poly-cis-Undecaprenyl phosphate => MurAc(oyl-L-Ala-D-gamma-Glu-L-Lys-D-Ala-D-Ala)-diphospho-undecaprenol. UDPMurNAc(oyl-L-Ala-D-gamma-Glu-L-Lys-D-Ala-D-Ala) + di-trans,poly-cis-Undecaprenyl phosphate <=> UMP + MurAc(oyl-L-Ala-D-gamma-Glu-L-Lys-D-Ala-D-Ala)-diphospho-undecaprenol (R05629, EC 2.7.8.13). Catalysed by phospho-N-acetylmuramoyl-pentapeptide-transferase: SSP1589.
- MurAc(oyl-L-Ala-D-gamma-Glu-L-Lys-D-Ala-D-Ala)-diphospho-undecaprenol => Undecaprenyl-diphospho-N-acetylmuramoyl-(N-acetylglucosamine)-L-alanyl-gamma-D-glutamyl-L-lysyl-D-alanyl-D-alanine. MurAc(oyl-L-Ala-D-gamma-Glu-L-Lys-D-Ala-D-Ala)-diphospho-undecaprenol + UDP-N-acetyl-alpha-D-glucosamine <=> Undecaprenyl-diphospho-N-acetylmuramoyl-(N-acetylglucosamine)-L-alanyl-gamma-D-glutamyl-L-lysyl-D-alanyl-D-alanine + UDP (R05662, EC 2.4.1.227). Catalysed by UDP-N-acetylglucosamine--N-acetylmuramyl-(pentapeptide) pyrophosphoryl-undecaprenol N-acetylglucosamine transferase: SSP1321.
- Undecaprenyl-diphospho-N-acetylmuramoyl-(N-acetylglucosamine)-L-alanyl-gamma-D-glutamyl-L-lysyl-D-alanyl-D-alanine => Undecaprenyl-diphospho-N-acetylmuramoyl-(N-acetylglucosamine)-L-alanyl-D-isoglutaminyl-L-lysyl-D-alanyl-D-alanine. ATP + Undecaprenyl-diphospho-N-acetylmuramoyl-(N-acetylglucosamine)-L-alanyl-gamma-D-glutamyl-L-lysyl-D-alanyl-D-alanine + Ammonia <=> ADP + Orthophosphate + Undecaprenyl-diphospho-N-acetylmuramoyl-(N-acetylglucosamine)-L-alanyl-D-isoglutaminyl-L-lysyl-D-alanyl-D-alanine (R05030, EC 6.3.5.13). Catalysed by lipid II isoglutaminyl synthase (glutamine-hydrolysing): SSP0900; lipid II isoglutaminyl synthase (glutamine-hydrolysing): SSP0899.
- Undecaprenyl-diphospho-N-acetylmuramoyl-(N-acetylglucosamine)-L-alanyl-D-isoglutaminyl-L-lysyl-D-alanyl-D-alanine => Undecaprenyl-diphospho-N-acetylmuramoyl-(N-acetylglucosamine)-L-alanyl-D-isoglutaminyl-L-lysyl-(glycyl)-D-alanyl-D-alanine. Glycyl-tRNA(Gly) + Undecaprenyl-diphospho-N-acetylmuramoyl-(N-acetylglucosamine)-L-alanyl-D-isoglutaminyl-L-lysyl-D-alanyl-D-alanine <=> tRNA(Gly) + Undecaprenyl-diphospho-N-acetylmuramoyl-(N-acetylglucosamine)-L-alanyl-D-isoglutaminyl-L-lysyl-(glycyl)-D-alanyl-D-alanine (R08776, EC 2.3.2.16). Catalysed by peptidoglycan pentaglycine glycine transferase (the first glycine): SSP0651.
- Undecaprenyl-diphospho-N-acetylmuramoyl-(N-acetylglucosamine)-L-alanyl-D-isoglutaminyl-L-lysyl-(glycyl)-D-alanyl-D-alanine => Undecaprenyl-diphospho-N-acetylmuramoyl-(N-acetylglucosamine)-L-alanyl-D-isoglutaminyl-L-lysyl-(glycyl)3-D-alanyl-D-alanine. 2 Glycyl-tRNA(Gly) + Undecaprenyl-diphospho-N-acetylmuramoyl-(N-acetylglucosamine)-L-alanyl-D-isoglutaminyl-L-lysyl-(glycyl)-D-alanyl-D-alanine <=> 2 tRNA(Gly) + Undecaprenyl-diphospho-N-acetylmuramoyl-(N-acetylglucosamine)-L-alanyl-D-isoglutaminyl-L-lysyl-(glycyl)3-D-alanyl-D-alanine (R08777, EC 2.3.2.17). Catalysed by peptidoglycan pentaglycine glycine transferase (the second and third glycine): SSP1371.
- Undecaprenyl-diphospho-N-acetylmuramoyl-(N-acetylglucosamine)-L-alanyl-D-isoglutaminyl-L-lysyl-(glycyl)3-D-alanyl-D-alanine => Undecaprenyl-diphospho-N-acetylmuramoyl-(N-acetylglucosamine)-L-alanyl-D-isoglutaminyl-L-lysyl-(glycyl)5-D-alanyl-D-alanine. 2 Glycyl-tRNA(Gly) + Undecaprenyl-diphospho-N-acetylmuramoyl-(N-acetylglucosamine)-L-alanyl-D-isoglutaminyl-L-lysyl-(glycyl)3-D-alanyl-D-alanine <=> 2 tRNA(Gly) + Undecaprenyl-diphospho-N-acetylmuramoyl-(N-acetylglucosamine)-L-alanyl-D-isoglutaminyl-L-lysyl-(glycyl)5-D-alanyl-D-alanine (R08778, EC 2.3.2.18). Catalysed by peptidoglycan pentaglycine glycine transferase (the fourth and fifth glycine): SSP1370.
- UDP-N-acetylmuramoyl-L-alanyl-gamma-D-glutamyl-meso-2,6-diaminopimelate + D-Alanyl-D-alanine => UDP-N-acetylmuramoyl-L-alanyl-D-glutamyl-6-carboxy-L-lysyl-D-alanyl-D-alanine. ATP + UDP-N-acetylmuramoyl-L-alanyl-gamma-D-glutamyl-meso-2,6-diaminopimelate + D-Alanyl-D-alanine <=> ADP + Orthophosphate + UDP-N-acetylmuramoyl-L-alanyl-D-glutamyl-6-carboxy-L-lysyl-D-alanyl-D-alanine (R04617, EC 6.3.2.10). Catalysed by UDP-N-acetylmuramoyl-tripeptide--D-alanyl-D-alanine ligase: SSP0801.
- UDP-N-acetylmuramoyl-L-alanyl-D-glutamyl-6-carboxy-L-lysyl-D-alanyl-D-alanine + di-trans,poly-cis-Undecaprenyl phosphate => Undecaprenyl-diphospho-N-acetylmuramoyl-L-alanyl-D-glutamyl-meso-2,6-diaminopimeloyl-D-alanyl-D-alanine. UDP-N-acetylmuramoyl-L-alanyl-D-glutamyl-6-carboxy-L-lysyl-D-alanyl-D-alanine + di-trans,poly-cis-Undecaprenyl phosphate <=> UMP + Undecaprenyl-diphospho-N-acetylmuramoyl-L-alanyl-D-glutamyl-meso-2,6-diaminopimeloyl-D-alanyl-D-alanine (R05630, EC 2.7.8.13). Catalysed by phospho-N-acetylmuramoyl-pentapeptide-transferase: SSP1589.
- Undecaprenyl-diphospho-N-acetylmuramoyl-L-alanyl-D-glutamyl-meso-2,6-diaminopimeloyl-D-alanyl-D-alanine => Undecaprenyl-diphospho-N-acetylmuramoyl-(N-acetylglucosamine)-L-alanyl-D-glutamyl-meso-2,6-diaminopimeloyl-D-alanyl-D-alanine. Undecaprenyl-diphospho-N-acetylmuramoyl-L-alanyl-D-glutamyl-meso-2,6-diaminopimeloyl-D-alanyl-D-alanine + UDP-N-acetyl-alpha-D-glucosamine <=> Undecaprenyl-diphospho-N-acetylmuramoyl-(N-acetylglucosamine)-L-alanyl-D-glutamyl-meso-2,6-diaminopimeloyl-D-alanyl-D-alanine + UDP (R05032, EC 2.4.1.227). Catalysed by UDP-N-acetylglucosamine--N-acetylmuramyl-(pentapeptide) pyrophosphoryl-undecaprenol N-acetylglucosamine transferase: SSP1321.
- UDP-N-acetyl-3-(1-carboxyvinyl)-D-glucosamine => UDP-N-acetylmuramate. UDP-N-acetylmuramate + NADP+ <=> UDP-N-acetyl-3-(1-carboxyvinyl)-D-glucosamine + NADPH + H+ (R03192, EC 1.3.1.98). Catalysed by UDP-N-acetylmuramate dehydrogenase: SSP1978.
- D-Alanine <=> D-Alanyl-D-alanine. ATP + 2 D-Alanine <=> ADP + Orthophosphate + D-Alanyl-D-alanine (R01150, EC 6.3.2.4). Catalysed by D-alanine-D-alanine ligase: SSP0800.
- di-trans,poly-cis-Undecaprenol => di-trans,poly-cis-Undecaprenyl phosphate. ATP + di-trans,poly-cis-Undecaprenol <=> ADP + di-trans,poly-cis-Undecaprenyl phosphate (R05626, EC 2.7.1.66). Catalysed by undecaprenol kinase: SSP1187.
- trans,trans-Farnesyl diphosphate => di-trans,poly-cis-Undecaprenyl diphosphate. trans,trans-Farnesyl diphosphate + 8 Isopentenyl diphosphate <=> di-trans,poly-cis-Undecaprenyl diphosphate + 8 Diphosphate (R06447, EC 2.5.1.31). Catalysed by undecaprenyl diphosphate synthase: SSP1508.
- di-trans,poly-cis-Undecaprenyl diphosphate => di-trans,poly-cis-Undecaprenyl phosphate. di-trans,poly-cis-Undecaprenyl diphosphate + H2O <=> di-trans,poly-cis-Undecaprenyl phosphate + Orthophosphate (R05627, EC 3.6.1.27). Catalysed by undecaprenyl-diphosphatase: SSP2035.

Other genes on the map
- SSP1294: penicillin-binding protein 2 [K05366; EC 2.4.99.28, 3.4.16.4]
- SSP1676: putative cell division protein [K03588; EC 2.4.99.28]
- SSP0799: cell division membrane protein [K05837; EC 2.4.99.28]
- SSP2077: penicillin binding protein 4 [K07258; EC 3.4.16.4]
- SSP0884: putative D-alanyl-D-alanine carboxypeptidase [K07260; EC 3.4.17.14]
- SSP1033: putative monofunctional glycosyltransferase [K12551; EC 2.4.99.28]
- SSP0919: monofunctional glycosyltransferase [K04478; EC 2.4.99.28]
- SSP1590: penicillin-binding protein 1 [K12552; EC 3.4.-.-]
- SSP1204: penicillin-binding protein 3 [K12553; EC 3.4.-.-]
